Organism: Nocardioides pocheonensis. Proteins placed by automatic annotation (unreviewed entries).

Member: molybdopterin molybdotransferase (EC 2.10.1.1). Genes: EFL26_20235 (A0A3N0GJ50)
  adenylyl-molybdopterin + molybdate = Mo-molybdopterin + AMP + H(+) [RHEA:35047]
Member: GTP 3',8-cyclase (EC 4.1.99.22). Genes: moaA (EFL26_15245, A0A3N0GPW1)
  GTP + AH2 + S-adenosyl-L-methionine = (8S)-3',8-cyclo-7,8-dihydroguanosine 5'-triphosphate + 5'-deoxyadenosine + L-methionine + A + H(+) [RHEA:49576]
Member: cyclic pyranopterin monophosphate synthase (EC 4.6.1.17). Genes: moaC (EFL26_20230, A0A3N0GI66)
  (8S)-3',8-cyclo-7,8-dihydroguanosine 5'-triphosphate = cyclic pyranopterin phosphate + diphosphate [RHEA:49580]
Other members. Genes: EFL26_20225 (A0A3N0GJ54)

Pathway: molybdopterin biosynthesis (cofactor biosynthesis) in Nocardioides pocheonensis.
